Klebsiella pneumoniae 39

Carbohydrate-active enzymes of this genome, by CAZy family (locus or protein name [GenBank protein]).
Taxonomy ID: 573
Lineage: cellular organisms; Bacteria; Pseudomonadati; Pseudomonadota; Gammaproteobacteria; Enterobacterales; Enterobacteriaceae; Klebsiella; complex; Klebsiella pneumoniae
Glycoside Hydrolases (GH) in 63 proteins; GlycosylTransferases (GT) in 41 proteins; Polysaccharide Lyases (PL) in 1 proteins; Carbohydrate Esterases (CE) in 5 proteins; Carbohydrate-Binding Modules (CBM) in 13 proteins

GH1
  EJB54_07560 [QIH80857.1]
  EJB54_07650 [QIH80874.1]
  EJB54_06680 [QIH80692.1]
  EJB54_13540 [QIH81928.1]
  EJB54_08955 [QIH81106.1]
  EJB54_10275 [QIH81347.1]
  EJB54_06175 [QIH80600.1]
  EJB54_19425 [QIH83006.1]
  EJB54_08170 [QIH80967.1]
GH2
  EJB54_27105 [QIH84623.1]
  EJB54_15415 [QIH82271.1]
GH3
  EJB54_18135 [QIH82770.1]
  EJB54_10310 (BglX) [QIH81353.1]
GH4
  EJB54_25935 [QIH84421.1]
  EJB54_16570 [QIH82486.1]
  EJB54_02650 [QIH79944.1]
  EJB54_02275 [QIH79878.1]
  EJB54_14990 [QIH82196.1]
  EJB54_16930 [QIH82555.1]
  EJB54_00110 [QIH79497.1]
GH5+CBM35
  EJB54_07555 [QIH80856.1]
GH8
  EJB54_03365 [QIH80074.1]
  EJB54_03325 [QIH80067.1]
GH13
  EJB54_25945 (TreC) [QIH84423.1]
  EJB54_03070 [QIH80021.1]
  EJB54_14185 [QIH82049.1]
  EJB54_11105 [QIH81494.1]
GH18
  EJB54_17100 [QIH82587.1]
GH19
  EJB54_17780 [QIH82708.1]
GH23
  EJB54_05835 (MltC) [QIH84118.1]
  EJB54_24405 [QIH83911.1]
  EJB54_00425 [QIH79558.1]
  EJB54_11735 [QIH81608.1]
  EJB54_08650 (MltF) [QIH81046.1]
GH23+CBM50+CBM50
  EJB54_23180 [QIH83684.1]
GH24
  EJB54_21610 [QIH83396.1]
  EJB54_17480 [QIH82655.1]
GH31
  EJB54_02640 [QIH79942.1]
  EJB54_19395 [QIH83001.1]
GH32
  EJB54_06620 [QIH84128.1]
  EJB54_21305 [QIH83340.1]
GH36
  EJB54_01670 [QIH79770.1]
GH37
  EJB54_11745 [QIH81610.1]
  EJB54_03430 (TreF) [QIH80086.1]
GH42
  EJB54_22090 [QIH83482.1]
GH43
  EJB54_23755 [QIH83788.1]
GH43+CBM91
  EJB54_25080 [QIH84028.1]
GH53
  EJB54_22095 [QIH83483.1]
GH77
  EJB54_03865 [QIH80171.1]
GH102
  EJB54_07050 [QIH80760.1]
GH103
  EJB54_07735 [QIH80891.1]
GH105
  EJB54_11275 [QIH81522.1]
GH186
  EJB54_18355 (MdoG) [QIH84246.1]
  EJB54_13630 [QIH81946.1]
GHnc
  EJB54_26700 [QIH84547.1]
  EJB54_03075 [QIH80022.1]
  EJB54_16625 [QIH82497.1]
  EJB54_18180 (YceG) [QIH82779.1]
GT2
  EJB54_10620 [QIH84155.1]
  EJB54_03355 [QIH84099.1]
  EJB54_02940 [QIH79998.1]
  EJB54_18350 (MdoH) [QIH82808.1]
  EJB54_03550 [QIH80109.1]
  EJB54_02865 [QIH79984.1]
  EJB54_10630 [QIH81412.1]
  EJB54_02875 [QIH79986.1]
  EJB54_10655 [QIH81417.1]
  EJB54_03305 (BcsA) [QIH80063.1]
  EJB54_10625 [QIH81411.1]
  EJB54_00055 (PgaC) [QIH79486.1]
GT4
  EJB54_10745 [QIH81434.1]
  EJB54_02880 [QIH79987.1]
  EJB54_02885 [QIH79988.1]
  EJB54_10740 [QIH81433.1]
GT4+GT4
  EJB54_10735 [QIH81432.1]
GT5
  EJB54_03810 (GlgA) [QIH80160.1]
GT9
  EJB54_02915 (RfaC) [QIH79993.1]
  EJB54_02900 (fragment) [QIH79991.1]
  EJB54_17200 [QIH82606.1]
  EJB54_02920 (RfaF) [QIH79994.1]
  EJB54_02890 (RfaQ) [QIH79989.1]
GT19
  EJB54_23335 [QIH83707.1]
GT20
  EJB54_11260 [QIH81519.1]
GT26
  EJB54_01180 [QIH79684.1]
GT28
  EJB54_23855 (MurG) [QIH83808.1]
GT30
  EJB54_02870 [QIH79985.1]
GT35
  EJB54_03860 [QIH80170.1]
  EJB54_03815 [QIH80161.1]
GT51
  EJB54_04700 [QIH80330.1]
  EJB54_08825 [QIH81080.1]
  EJB54_23495 [QIH83739.1]
  EJB54_03960 [QIH80189.1]
GT56
  EJB54_01190 [QIH79686.1]
GT73
  EJB54_02910 [QIH79992.1]
GT83
  EJB54_03565 [QIH80112.1]
GT119
  EJB54_23860 (FtsW) [QIH83809.1]
  EJB54_20385 (RodA) [QIH83169.1]
GT120
  EJB54_01185 [QIH79685.1]
GT121
  EJB54_02905 [QIH84093.1]
PL22
  EJB54_06595 [QIH80676.1]
CE4
  EJB54_14440 (PuuE) [QIH82096.1]
CE4+GH153
  EJB54_00050 (PgaB) [QIH79485.1]
CE8
  EJB54_19750 [QIH83070.1]
CE9
  EJB54_20220 [QIH83146.1]
CE11
  EJB54_23825 [QIH83802.1]
CBM34+GH13
  EJB54_22545 [QIH83570.1]
CBM41+CBM48+GH13
  EJB54_23510 (PulA) [QIH83742.1]
CBM48+GH13
  EJB54_03800 (GlgX) [QIH80158.1]
  EJB54_03795 [QIH80157.1]
CBM50
  EJB54_14790 (LysM) [QIH82161.1]
  EJB54_06245 [QIH80613.1]
  EJB54_11365 (MepM) [QIH81540.1]
  EJB54_11925 [QIH81644.1]
  EJB54_07370 (NlpD) [QIH80820.1]